Flp/Tad pili in Miniimonas S16

Genome GCF_003074035.1 (Actinomycetota); 4 of 12 orthologous groups present.

- CpaB, Flp/Tad pilus assembly protein CpaB/RcpC (COG3745): DCS86_RS05280 (WP_108718118.1, 226 aa)
- CpaF, Flp/Tad pilus assembly ATPase CpaF/TadA (COG4962): DCS86_RS11065 (WP_234417482.1, 390 aa), DCS86_RS13380 (WP_108719414.1, 418 aa)
- TadB, Flp/Tad pilus assembly platform protein TadB (COG4965): DCS86_RS13375 (WP_108719413.1, 287 aa)
- TadC, Flp/Tad pilus assembly platform protein TadC (COG2064): DCS86_RS13370 (WP_108719412.1, 307 aa)
Not found in this genome: CpaA (COG4960), CpaC (COG4964), CpaE (COG4963), Flp (COG3847), RcpB (COG6008), TadD (COG5010), TadE (COG4961), TadF (COG6007)
